A KEGG organism pathway
Organism: Solibacillus sp. R5-41 (Prokaryotes > Bacteria > Bacilli > Solibacillus)
Derived from the reference map by orthology, which does not show that the pathway is active here.

## Genes
* recJ (CSE16_14930): single-stranded-DNA-specific exonuclease RecJ [K07462; EC 3.1.-.-]
* CSE16_02550: single-stranded DNA-binding protein [K03111]
* CSE16_21050: single-stranded DNA-binding protein [K03111]
* CSE16_00020: DNA replication/repair protein RecF [K03629]
* CSE16_05095: DNA repair protein RecO [K03584]
* CSE16_00150: recombination protein RecR [K06187]
* recA (CSE16_04810): recombinase RecA [K03553]
* CSE16_15850: DNA polymerase I [K02335; EC 2.7.7.7]
* CSE16_14985: Holliday junction branch migration protein RuvA [K03550]
* CSE16_14980: Holliday junction branch migration DNA helicase RuvB [K03551; EC 5.6.2.4]
* CSE16_04260: ATP-dependent DNA helicase RecG [K03655; EC 5.6.2.4]
* CSE16_14890: ATP-dependent RecD-like DNA helicase [K03581; EC 3.1.11.5]
* CSE16_15980: DNA polymerase III subunit alpha [K02337; EC 2.7.7.7]
* polC (CSE16_04635): PolC-type DNA polymerase III [K03763; EC 2.7.7.7]
* CSE16_00010: DNA polymerase III subunit beta [K02338; EC 2.7.7.7]
* CSE16_00140: DNA polymerase III subunit gamma/tau [K02343; EC 2.7.7.7]
* CSE16_14735: DNA polymerase III subunit delta [K02340; EC 2.7.7.7]
* CSE16_00200: DNA polymerase III subunit delta' [K02341; EC 2.7.7.7]
* CSE16_06440: DNA polymerase III subunit epsilon [K02342; EC 2.7.7.7]
* CSE16_04160: primosomal protein N' [K04066; EC 5.6.2.4]

Name of this pathway: Homologous recombination - Solibacillus sp. R5-41
KEGG pathway sob03440
Class: Genetic Information Processing > Replication and repair
